Organism: Paenochrobactrum gallinarii. Proteins placed by automatic annotation (unreviewed entries).

Sub-pathway: menaquinol from 1,4-dihydroxy-2-naphthoate
Step 2 of 2: demethylmenaquinone methyltransferase (EC 2.1.1.163); 2-methoxy-6-polyprenyl-1,4-benzoquinol methylase (EC 2.1.1.201). Genes: ubiE (FHS77_000536, A0A841M1L1)
  a 2-demethylmenaquinol + S-adenosyl-L-methionine = a menaquinol + S-adenosyl-L-homocysteine + H(+) [RHEA:42640]
  a 2-methoxy-6-(all-trans-polyprenyl)benzene-1,4-diol + S-adenosyl-L-methionine = a 5-methoxy-2-methyl-3-(all-trans-polyprenyl)benzene-1,4-diol + S-adenosyl-L-homocysteine + H(+) [RHEA:28286]

Pathway: menaquinone biosynthesis (quinol/quinone metabolism) in Paenochrobactrum gallinarii.
